UDP-alpha-D-glucuronate biosynthesis in Estrella lausannensis

Class: Nucleotide-sugar biosynthesis. Proteins placed by automatic annotation (unreviewed entries).

Sub-pathway: UDP-alpha-D-glucuronate from UDP-alpha-D-glucose
Step 1 of 1: UDP-glucose 6-dehydrogenase (EC 1.1.1.22). Genes: ugd (ELAC_0733, A0A0H5E4F3)
  UDP-alpha-D-glucose + 2 NAD(+) + H2O = UDP-alpha-D-glucuronate + 2 NADH + 3 H(+) [RHEA:23596]
